Organism: Oryza alta
Source: MapMan bin assignment (PLAZA 5.0)

Pythosulfokine precursor polypeptide (12):
GWHGAZTO059571, GWHGAZTO012388, GWHGAZTO007242, GWHGAZTO088493, GWHGAZTO010458, GWHGAZTO089571, GWHGAZTO041879, GWHGAZTO022943, GWHGAZTO075908, GWHGAZTO065622, GWHGAZTO001350, GWHGAZTO062648

Pythosulfokine receptor (10):
GWHGAZTO016287, GWHGAZTO019611, GWHGAZTO032056, GWHGAZTO032060, GWHGAZTO041708, GWHGAZTO046040, GWHGAZTO046043, GWHGAZTO068018, GWHGAZTO071287, GWHGAZTO089434

MapMan bin: Phytohormone action > signalling peptides > NCRP (non-cysteine-rich-peptide) category > phytosulfokine activity
Identifier: 11.10.1.2
Parent bin: Phytohormone action > signalling peptides > NCRP (non-cysteine-rich-peptide) category
Child terms with annotated genes: Phytohormone action > signalling peptides > NCRP (non-cysteine-rich-peptide) category > phytosulfokine activity > pythosulfokine precursor polypeptide (PSK) (12); Phytohormone action > signalling peptides > NCRP (non-cysteine-rich-peptide) category > phytosulfokine activity > pythosulfokine peptide receptor (PSKR) (10)
